# Araip.Q1JTJ targets

Organism: Arachis ipaensis
Source: PlantRegMap
Method: promoter motif matches that lie in conserved elements or pass the FunTFBS conservation filter

Targets with a functional binding site (FunTFBS) (17):
Araip.YG7XP, Araip.V3ZIE, Araip.VZ9V6, Araip.MM388, Araip.489C1, Araip.AG52C, Araip.2UZ36, Araip.3F9DH, Araip.1J91U, Araip.A7TA2, Araip.I3VJG, Araip.WEQ20, Araip.LAN0P, Araip.EX7BP, Araip.L3XV2, Araip.ZL1WA, Araip.ZCD5F

Targets with a motif in a conserved element (144):
Araip.P9YTU, Araip.AE08Z, Araip.N0TEM, Araip.92KUS, Araip.ND6Q8, Araip.RCN03, Araip.VW462, Araip.22WUB, Araip.YK7C2, Araip.H1ZVY, Araip.8XC5F, Araip.RK21R, Araip.NXU71, Araip.40X0M, Araip.2RW57, Araip.H3SL4, Araip.L7MAE, Araip.M1IPR, Araip.MI1DI, Araip.N9DVY, Araip.66GXB, Araip.UL9LC, Araip.S0W39, Araip.5C9RI, Araip.91947,
Araip.NE5EV, Araip.WP0UJ, Araip.E0RXE, Araip.YK125, Araip.R4Z67, Araip.6IK4X, Araip.W32FX, Araip.VB46U, Araip.2IF8M, Araip.9H60T, Araip.PA8JR, Araip.BUM43, Araip.KD3P3, Araip.0H7G4, Araip.K44DW, Araip.C7KJ9, Araip.LH6HR, Araip.RY68C, Araip.IFP77, Araip.D9BED, Araip.E15FG, Araip.LGP57, Araip.714GL, Araip.7A2UP, Araip.X5WHZ,
Araip.3B7EF, Araip.1TU3W, Araip.X3DT3, Araip.P2ZI6, Araip.A805A, Araip.UDP1H, Araip.A21G2, Araip.SH3RA, Araip.N548I, Araip.P0403, Araip.7T75A, Araip.H1403, Araip.66P9D, Araip.H4G2Q, Araip.Q72EJ, Araip.7G62B, Araip.VL1X7, Araip.9GG6R, Araip.D9NIG, Araip.5MC2N, Araip.H6D5I, Araip.2GE5T, Araip.LPY8V, Araip.I8RX3, Araip.M057K,
Araip.7P728, Araip.C70U7, Araip.Y5PBQ, Araip.X68T0, Araip.J1DW9, Araip.98K5I, Araip.V4QCW, Araip.IM49A, Araip.RC3QB, Araip.50WPX, Araip.717JL, Araip.ZC6G8, Araip.AB6K1, Araip.EUF21, Araip.0B3EJ, Araip.J0Y2H, Araip.P224D, Araip.Q0IX6, Araip.U28RZ, Araip.I4FRD, Araip.HMV86, Araip.VNF24, Araip.68YSG, Araip.80WHH, Araip.IFJ1K,
Araip.B9KF3, Araip.B4NZS, Araip.0HK7I, Araip.46KUR, Araip.S8H7F, Araip.7AY2C, Araip.Y99XU, Araip.57XX2, Araip.136M0, Araip.L9ZIB, Araip.SP2PF, Araip.MW1BH, Araip.P91WC, Araip.SC297, Araip.F6XSI, Araip.F2FX9, Araip.4U5VW, Araip.05GPA, Araip.W2QUA, Araip.R1QI5, Araip.T0RGI, Araip.KI88P, Araip.DN8BF, Araip.F3NWG, Araip.0W4C0,
Araip.SS4HT, Araip.9I83M, Araip.1U8TI, Araip.M95I6, Araip.CDE7U, Araip.0D7B5, Araip.2N292, Araip.08NIQ, Araip.AFZ6V, Araip.G0BSA, Araip.JM070, Araip.JA058, Araip.DFK5Q, Araip.J5S8V, Araip.W8RW3, Araip.J6T7F, Araip.0B439, Araip.GN34D, Araip.U7ABL
